A KEGG organism pathway
Organism: Lagenorhynchus albirostris (white-beaked dolphin) (Eukaryotes > Animals > Mammals > Artiodactyla)
Genes are placed on KEGG's reference pathway by orthology. The organism may not use every step.

Interactions and regulation (reference wiring, genes placed by orthology)
  Key: -> activation, -| inhibition, => induced expression, =| repressed expression, --- binding, -+- dissociation, ..> indirect effect, -/- lost interaction, ... state change.
  Cortisol -> NR3C2
  NR3C2 => SCNN1A/SCNN1B/SCNN1G; SGK1/132530626 [SGK1]; KRAS; ATP1A3 group (ATP1A3, ATP1A1, ATP1B1, ATP1B2, ATP1B4, ATP1B3, FXYD2, 132511700 [ATP1A], 132511752 [ATP1A])
  SGK1/132530626 [SGK1] -> KCNJ1
  SGK1/132530626 [SGK1] -| NEDD4L (phosphorylation)
  NEDD4L ubiquitinates SCNN1A/SCNN1B/SCNN1G
  KRAS -> PIK3R3 group (PIK3R3, PIK3R1, PIK3R2, PIK3CD, PIK3CB, PIK3CA) (indirect effect)
  PIK3R3 group -> Phosphatidylinositol-3,4,5-trisphosphate
  Phosphatidylinositol-3,4,5-trisphosphate -> PDPK1
  PDPK1 -> SGK1/132530626 [SGK1] (phosphorylation)
  Aldosterone -> NR3C2
  SFN --- NEDD4L
  INS -> INSR
  INSR -> IRS1
  IRS1 -> PIK3R3 group
  IGF1 -> INSR

Genes
  HSD11B2 (132509129): corticosteroid 11-beta-dehydrogenase isozyme 2 [K00071; EC 1.1.1.-]
  PIK3CD (132515254): phosphatidylinositol-4,5-bisphosphate 3-kinase catalytic subunit alpha/beta/delta [K00922; EC 2.7.1.153]
  PIK3CB (132520904): phosphatidylinositol-4,5-bisphosphate 3-kinase catalytic subunit alpha/beta/delta [K00922; EC 2.7.1.153]
  PIK3CA (132521007): phosphatidylinositol-4,5-bisphosphate 3-kinase catalytic subunit alpha/beta/delta [K00922; EC 2.7.1.153]
  FXYD2 (132526339): sodium/potassium-transporting ATPase subunit gamma (FXYD domain-containing ion transport regulator 2) [K01538]
  ATP1A3 (132509117): sodium/potassium-transporting ATPase subunit alpha [K01539; EC 7.2.2.13]
  132511700: sodium/potassium-transporting ATPase subunit alpha [K01539; EC 7.2.2.13]
  132511752: sodium/potassium-transporting ATPase subunit alpha [K01539; EC 7.2.2.13]
  ATP1A1 (132514477): sodium/potassium-transporting ATPase subunit alpha [K01539; EC 7.2.2.13]
  ATP1B1 (132511007): sodium/potassium-transporting ATPase subunit beta [K01540]
  ATP1B2 (132511353): sodium/potassium-transporting ATPase subunit beta [K01540]
  ATP1B4 (132513500): sodium/potassium-transporting ATPase subunit beta [K01540]
  ATP1B3 (132520890): sodium/potassium-transporting ATPase subunit beta [K01540]
  PIK3R3 (132514819): phosphoinositide-3-kinase regulatory subunit alpha/beta/delta [K02649]
  PIK3R1 (132516864): phosphoinositide-3-kinase regulatory subunit alpha/beta/delta [K02649]
  PIK3R2 (132517475): phosphoinositide-3-kinase regulatory subunit alpha/beta/delta [K02649]
  PRKCA (132511773): classical protein kinase C alpha type [K02677; EC 2.7.11.13]
  MAPK3 (132504703): mitogen-activated protein kinase 1/3 [K04371; EC 2.7.11.24]
  MAPK1 (132532361): mitogen-activated protein kinase 1/3 [K04371; EC 2.7.11.24]
  INS (132526579): insulin [K04526]
  INSR (132517699): insulin receptor [K04527; EC 2.7.10.1]
  SCNN1A (132530050): amiloride-sensitive sodium channel subunit alpha [K04824]
  SCNN1B (132506465): amiloride-sensitive sodium channel subunit beta [K04825]
  SCNN1G (132505828): amiloride-sensitive sodium channel subunit gamma [K04827]
  KCNJ1 (132525456): potassium inwardly-rectifying channel subfamily J member 1 [K04995]
  IGF1 (132528728): insulin-like growth factor 1 [K05459]
  PDPK1 (132504990): 3-phosphoinositide dependent protein kinase-1 [K06276; EC 2.7.11.1]
  SFN (132515066): stratifin [K06644]
  KRAS (132529771): GTPase KRas [K07827]
  NR3C2 (132519701): mineralocorticoid receptor [K08555]
  SGK1 (132530240): serum/glucocorticoid-regulated kinase 1 [K13302; EC 2.7.11.1]
  132530626: serum/glucocorticoid-regulated kinase 1 [K13302; EC 2.7.11.1]
  NEDD4L (132504419): E3 ubiquitin-protein ligase NEDD4-like [K13305; EC 2.3.2.26]
  NHERF2 (132505134): sodium/hydrogen exchange regulatory cofactor NHE-RF2 [K13358]
  IRS1 (132522040): insulin receptor substrate 1 [K16172]
  PRKCB (132504690): classical protein kinase C beta type [K19662; EC 2.7.11.13]
  PRKCG (132509757): classical protein kinase C gamma type [K19663; EC 2.7.11.13]

Name of this pathway: Aldosterone-regulated sodium reabsorption - Lagenorhynchus albirostris (white-beaked dolphin)
KEGG pathway lalb04960
Class: Organismal Systems > Excretory system
